(R)-mevalonate degradation in Vagococcus fluvialis bH819

Class: Metabolic intermediate metabolism. Proteins placed by automatic annotation (unreviewed entries).

Sub-pathway: (S)-3-hydroxy-3-methylglutaryl-CoA from (R)-mevalonate
Step 1 of 1: hydroxymethylglutaryl-CoA reductase (EC 1.1.1.88). Genes: FM121_00565 (A0A1X6WJT0)
  (R)-mevalonate + 2 NAD(+) + CoA = (3S)-3-hydroxy-3-methylglutaryl-CoA + 2 NADH + 2 H(+) [RHEA:14833]
